Organism: Saccharum spontaneum
Source: WildsugarcaneCyc enzyme list, placed on PMN pathways by enzyme name (computationally predicted pathway/genome database)

Reactions in order:
1. NAD(P)H + 2-oxoglutarate + ammonium + H+ <=> NAD(P)+ + H2O + L-glutamate (EC 1.4.1.3)
   enzyme: glutamate dehydrogenase, encoded by SSPON.03G0004820-1A, SSPON.05G0006050-1A, SSPON.01G0048650-2D, SSPON.03G0004820-1P, SSPON.03G0004820-2B, SSPON.05G0006050-2B, SSPON.01G0048650-1B, SSPON.05G0006050-3D, SSPON.03G0004820-3C
2. L-glutamate + ATP => γ-L-glutamyl 5-phosphate + ADP (EC 2.7.2.11)
   enzyme: glutamate 5-kinase, encoded by SSPON.03G0002750-1A, SSPON.07G0006600-2B, SSPON.07G0006580-1A, SSPON.07G0006600-1A, SSPON.07G0006580-2B, SSPON.07G0023330-1B, SSPON.03G0002750-2C, SSPON.03G0002750-1P, SSPON.03G0002750-3D
3. γ-L-glutamyl 5-phosphate + NADPH + H+ => L-glutamate 5-semialdehyde + phosphate + NADP+ (EC 1.2.1.41)
   enzyme: glutamate-5-semialdehyde dehydrogenase, encoded by SSPON.03G0002750-1A, SSPON.07G0006600-2B, SSPON.07G0006580-1A, SSPON.07G0006600-1A, SSPON.07G0006580-2B, SSPON.07G0023330-1B, SSPON.03G0002750-2C, SSPON.03G0002750-1P, SSPON.03G0002750-3D
4. L-glutamate + L-glutamate 5-semialdehyde => L-ornithine + 2-oxoglutarate (EC 2.6.1.13)
   enzyme: ornithine aminotransferase, encoded by SSPON.01G0024190-1A, SSPON.01G0024190-1P, SSPON.01G0024190-3C, SSPON.01G0026110-1A, SSPON.01G0024190-4D, SSPON.01G0026110-2B, SSPON.07G0029530-1B

Genes (25): SSPON.03G0004820-1A, SSPON.05G0006050-1A, SSPON.01G0048650-2D, SSPON.03G0004820-1P, SSPON.03G0004820-2B, SSPON.05G0006050-2B, SSPON.01G0048650-1B, SSPON.05G0006050-3D, SSPON.03G0004820-3C, SSPON.03G0002750-1A, SSPON.07G0006600-2B, SSPON.07G0006580-1A, SSPON.07G0006600-1A, SSPON.07G0006580-2B, SSPON.07G0023330-1B, SSPON.03G0002750-2C, SSPON.03G0002750-1P, SSPON.03G0002750-3D, SSPON.01G0024190-1A, SSPON.01G0024190-1P, SSPON.01G0024190-3C, SSPON.01G0026110-1A, SSPON.01G0024190-4D, SSPON.01G0026110-2B, SSPON.07G0029530-1B

The pathway described above is: L-ornithine biosynthesis II

Identifier: ARGININE-SYN4-PWY
Pathway class: L-Ornithine Biosynthesis
Evidence in the reference record: computational

Summary (from the reference record of this pathway):
General Background L-ornithine is an amino acid, but it is not a component of proteins nor is it coded for by DNA. In mammals, it plays a role in the urea cycle for the disposal of ammonia where it is synthesized from L-arginine by arginase 1. It is also a precursor of L-arginine synthesis in the urea cycle and nitric oxide biosynthesis II (mammals). The initial steps of ornithine biosynthesis in lower organisms proceeds either via N acetylated intermediates or the use of a dedicated carrier protein to protect the intermediates. This is presumed to prevent the spontaneous cyclization of glutamate derivatives, which leads to proline biosynthesis [PMID 12633501]. Indeed in mammals, L-glutamate-5-semialdehyde can spontaneously cyclize to (S)-1-pyrroline-5-carboxylate, an intermediate in L-proline biosynthesis I. In lower organisms that lack the nitric oxide biosynthesis II (mammals) and urea cycle, ornithine participates in the de novo biosynthesis of L-arginine. About this Pathway This pathway describes the de novo biosynthesis of L-ornithine from 2-oxoglutarate which occurs in the mitochondria. L-glutamate is formed from 2-oxoglutarate within the mitochondrial matrix by the mitochondrial glutamate dehydrogenases [PMID 8207021]. L-glutamate is then converted to L-glutamate-5-semialdehyde by mitochondrial δ-1-pyrroline-5-carboxylate synthase [PMID 8761662]. The conversion of L-glutamate-5-semialdehyde to L-ornithine occurs within the mitochondrial lumen by ornithine aminotransferase [PMID 2507357]. At this point, L-ornithine can enter either nitric oxide biosynthesis II (mammals) or urea cycle to synthesize L-arginine.
